Cutin biosynthesis in Citrus sinensis

Organism: Citrus sinensis. PlantSEED functional roles with their genes and reactions; genes were assigned by protein similarity to curated Arabidopsis enzymes.

Fatty acid omega-hydroxylase (EC 1.14.13.-)
  genes: orange1.1g040199m, orange1.1g010737m, orange1.1g037522m, orange1.1g009235m
  NADPH + O2 + H+ + cis-9,10-Epoxystearic acid => H2O + NADP + 9,10-Epoxy-18-hydroxystearate
  NADPH + O2 + H+ + 9,10-Dihydroxystearic acid => H2O + NADP + 9,10,18-Trihydroxystearate
  NADPH + O2 + H+ + Palmitate => H2O + NADP + 16-Hydroxypalmitate
  2 NADPH + O2 + Oleate => H2O + 2 NADP + 18-Hydroxyoleate
Glycerol-3-phosphate 2-O-acyltransferase (EC 2.3.1.198)
  genes: orange1.1g042170m, orange1.1g009762m, orange1.1g010860m, orange1.1g038704m, orange1.1g042288m, orange1.1g043920m, orange1.1g018906m
  Glycerol-3-phosphate + ACYL-COA <=> CoA + 2-Acyl-sn-glycerol-3-phosphates
Long-chain fatty acid omega-hydroxylase of sporopollenin biosynthesis (EC 1.14.13.-)
  genes: orange1.1g035880m
  2 NADPH + O2 + Fatty-Acids <=> H2O + 2 NADP + OMEGA-HYDROXY-FATTY-ACID
Long-chain fatty acid omega-alcohol dehydrogenase (EC 1.1.1.-)
  genes: orange1.1g007210m
  NADP + 18-Hydroxyoleate <=> NADPH + H+ + 18-Oxooleate
  NADP + 16-Hydroxypalmitate <=> NADPH + H+ + 16-Oxo-palmitate

Class: Lipids

MetaCyc pathways covered: cutin biosynthesis